Organism: Botrytis hyacinthi. Proteins placed by automatic annotation (unreviewed entries).

Sub-pathway: FMN from riboflavin (ATP route)
Step 1 of 1: riboflavin kinase (EC 2.7.1.26). Genes: BHYA_0042g00470 (A0A4Z1GXE0)
  riboflavin + ATP = FMN + ADP + H(+) [RHEA:14357]

Pathway: FMN biosynthesis (cofactor biosynthesis) in Botrytis hyacinthi.
